Organism: Rhodovulum euryhalinum. Proteins placed by automatic annotation (unreviewed entries).

Sub-pathway: CO(2) and NH(3) from urea (urease route)
Step 1 of 1: urease (EC 3.5.1.5). Genes: ureA (EV655_105117, A0A4R2KEG5), ureB (EV655_105119, A0A4R2KER0), ureC (EV655_105120, A0A4R2KFZ8)
  urea + 2 H2O + H(+) = hydrogencarbonate + 2 NH4(+) [RHEA:20557]

Pathway: urea degradation (nitrogen metabolism) in Rhodovulum euryhalinum.
